starch degradation I in Paragemmobacter aquarius
Subsystem of Gemmobacter-aquarius (paromita98/RECONSTRUCTION-OF-GENOME-SCALE-METABOLIC-MODEL), a genome-scale metabolic model of Paragemmobacter aquarius. It holds 13 reactions and 4 genes.

reaction | equation | compartment | EC | gene rule | PMID
rxn00575_c0: sucrose glucohydrolase | H2O + Sucrose => D-Glucose + D-Fructose | cytosol | 3.2.1.20 | NZ_CP028918_1_1682275_1683900 or NZ_CP028918_1_208434_210008 or NZ_CP028918_1_3421865_3420162 | -
rxn05746_c0: Maltodextrin glucosidase (maltotriose) | H2O + Amylotriose => Maltose + D-Glucose | cytosol | 3.2.1.20 | NZ_CP028918_1_1682275_1683900 or NZ_CP028918_1_208434_210008 | -
rxn00022_c0: maltose glucohydrolase | H2O + Maltose => 2 D-Glucose | cytosol | 3.2.1.20 | NZ_CP028918_1_1682275_1683900 or NZ_CP028918_1_208434_210008 | -
rxn09989_c0: Maltodextrin glucosidase (dextrin) | 5 H2O + Dextrin => 6 D-Glucose | cytosol | 3.2.1.20 | NZ_CP028918_1_1682275_1683900 or NZ_CP028918_1_208434_210008 | -
rxn15010_c0: maltose glucohydrolase | H2O + alpha-Maltose => 2 ALPHA-D-GLUCOSE | cytosol | 3.2.1.20 | NZ_CP028918_1_1682275_1683900 or NZ_CP028918_1_208434_210008 | -
rxn15011_c0: maltose glucohydrolase | H2O + beta-Maltose => 2 ALPHA-D-GLUCOSE | cytosol | 3.2.1.20 | NZ_CP028918_1_1682275_1683900 or NZ_CP028918_1_208434_210008 | -
rxn15067_c0: sucrose glucohydrolase | H2O + Sucrose => beta-D-Glucose + D-Fructose | cytosol | 3.2.1.20 | NZ_CP028918_1_1682275_1683900 or NZ_CP028918_1_208434_210008 | -
rxn15068_c0: sucrose glucohydrolase | H2O + Sucrose => D-Fructose + ALPHA-D-GLUCOSE | cytosol | 3.2.1.20 | NZ_CP028918_1_1682275_1683900 or NZ_CP028918_1_208434_210008 | -
rxn90024_c0: maltodextrin glucosidase | 3 H2O + Maltodextrin => 4 D-Glucose | cytosol | 3.2.1.20 | NZ_CP028918_1_1682275_1683900 or NZ_CP028918_1_208434_210008 | -
rxn90034_c0: alpha or beta glcosidase (acting on maltotridecaose) | Maltotridecaose-e0 + 6 H2O => D-Glucose + 6 Maltose | extracellular space | 3.2.1.1 | NZ_CP028918_1_1682266_1683822 or NZ_CP028918_1_208434_210008 | -
rxn90035_c0: alpha or beta glcosidase (acting on maltooctaose) | 3 H2O + Maltooctaose-e0 => 4 Maltose | extracellular space | 3.2.1.1 | NZ_CP028918_1_1682266_1683822 or NZ_CP028918_1_208434_210008 | -
rxn90036_c0: alpha or beta glcosidase (acting on maltohexose) | 2 H2O + Maltohexaose-e0 => 3 Maltose | extracellular space | 3.2.1.1 | NZ_CP028918_1_1682266_1683822 or NZ_CP028918_1_208434_210008 | -
rxn90037_c0: alpha or beta glcosidase (acting on maltoundecaose) | 5 H2O + Maltoundecaose-e0 => D-Glucose + 5 Maltose | extracellular space | 3.2.1.1 | NZ_CP028918_1_1682266_1683822 or NZ_CP028918_1_208434_210008 | -